A KEGG organism pathway
Organism: Sulfurihydrogenibium azorense (Prokaryotes > Bacteria > Aquificota > Sulfurihydrogenibium)
Projected from a reference pathway through KEGG orthologs, so not all of it need apply to this organism.

[Reactions]
  L-Alanine <=> D-Alanine (R00401, EC 5.1.1.1). Catalysed by alanine racemase: alr (SULAZ_0204).
  D-Alanine => D-Alanyl-D-alanine. ATP + 2 D-Alanine <=> ADP + Orthophosphate + D-Alanyl-D-alanine (R01150, EC 6.3.2.4). Catalysed by D-alanine-D-alanine ligase: SULAZ_1192.
  D-Glutamine => D-Glutamate. D-Glutamine + H2O <=> D-Glutamate + Ammonia (R01579, EC 3.5.1.2). Catalysed by phosphoribosylformylglycinamidine synthase subunit PurQ / glutaminase: purQ (SULAZ_0514).
  D-Glutamate => UDP-N-acetylmuramoyl-L-alanyl-D-glutamate. ATP + UDP-N-acetylmuramoyl-L-alanine + D-Glutamate <=> ADP + Orthophosphate + UDP-N-acetylmuramoyl-L-alanyl-D-glutamate (R02783, EC 6.3.2.9). Catalysed by UDP-N-acetylmuramoylalanine--D-glutamate ligase: murD (SULAZ_1389).
  L-Glutamate <=> D-Glutamate (R00260, EC 5.1.1.3). Catalysed by glutamate racemase: murI (SULAZ_1452).
  LL-2,6-Diaminoheptanedioate <=> meso-2,6-Diaminoheptanedioate (R02735, EC 5.1.1.7). Catalysed by diaminopimelate epimerase: dapF (SULAZ_0972).
  meso-2,6-Diaminoheptanedioate => L-Lysine. meso-2,6-Diaminoheptanedioate <=> L-Lysine + CO2 (R00451, EC 4.1.1.20). Catalysed by diaminopimelate decarboxylase: lysA (SULAZ_0394).

[Compounds on the reference map, across all species]
Pyruvate; L-Glutamate; 2-Oxoglutarate; Oxaloacetate; Glycine; L-Alanine; L-Lysine; L-Aspartate; L-Arginine; L-Glutamine; L-Serine; L-Methionine; L-Ornithine; L-Phenylalanine; Acetaldehyde; L-Cysteine; D-Alanine; Putrescine; L-Histidine; L-Proline; Phenylpyruvate; L-Threonine; D-Glutamate; D-Aspartate; 5-Aminopentanoate; 2,5-Dioxopentanoate; D-Ornithine; N-Acetyl-L-glutamate; LL-2,6-Diaminoheptanedioate; meso-2,6-Diaminoheptanedioate; UDP-N-acetylmuramoyl-L-alanyl-D-glutamate; D-Lysine; D-Serine; D-Proline; D-Arginine; D-Cysteine; D-Glutamine; D-Threonine; D-Methionine; D-Alanyl-D-alanine; 5-Amino-2-oxopentanoic acid; Hydroxyproline; 4-Methylthio-2-oxobutanoic acid; Bacitracin; Cadaverine; D-Lombricine; 5-Oxo-D-proline; D-Phenylalanine; N-Phospho-D-lombricine; 6-Amino-2-oxohexanoate; 2-Amino-4-oxopentanoic acid; cis-4-Hydroxy-D-proline; 1-Pyrroline-2-carboxylate; 5-Guanidino-2-oxopentanoate; 5-D-Glutamyl-D-glutamyl-peptide; (2R,4S)-2,4-Diaminopentanoate; O-D-Alanyl-poly(ribitol phosphate); 1-Pyrroline-4-hydroxy-2-carboxylate; D-Alanyl-alanyl-poly(glycerolphosphate); (2R,5S)-2,5-Diaminohexanoate; N-Acetyl-D-phenylalanine; 2-Amino-5-oxohexanoate; Linatine; 2-Oxo-4-hydroxy-5-aminovalerate; Pyrrole-2-carboxylate; D-Histidine; Staphylopine; (2S)-2-Amino-4-{[(1R)-1-carboxy-2-(1H-imidazol-4-yl)ethyl]amino}butanoate; N-Acetyl-D-glutamate

Name of this pathway: D-Amino acid metabolism - Sulfurihydrogenibium azorense
KEGG pathway saf00470
Class: Metabolism > Metabolism of other amino acids

[Related pathways]
  Glycolysis / Gluconeogenesis; Citrate cycle (TCA cycle); Alanine, aspartate and glutamate metabolism; Glycine, serine and threonine metabolism; Cysteine and methionine metabolism; Lysine biosynthesis; Lysine degradation; Arginine and proline metabolism; Histidine metabolism; Phenylalanine metabolism; Peptidoglycan biosynthesis; Pyruvate metabolism
